A KEGG organism pathway
Organism: Flavobacterium soyae (Prokaryotes > Bacteria > Bacteroidota > Flavobacterium)
The steps and any description are KEGG's general ones. This genome's genes are matched to them by orthology.
Only part of this genome's gene assignments is listed here.

Genes
AABD74_18050: sugar-binding domain-containing protein [K01190; EC 3.2.1.23]
AABD74_18885: glycoside hydrolase family 2 TIM barrel-domain containing protein [K01190; EC 3.2.1.23]
AABD74_07615: glycoside hydrolase family 30 beta sandwich domain-containing protein [K01201; EC 3.2.1.45]
AABD74_07630: glycoside hydrolase family 30 beta sandwich domain-containing protein [K01201; EC 3.2.1.45]

Name of this pathway: Other glycan degradation - Flavobacterium soyae
KEGG pathway fsf00511
Class: Metabolism > Glycan biosynthesis and metabolism
